Non-homologous end-joining - Lipotes vexillifer (Yangtze River dolphin)
KEGG pathway lve03450
Organism: Lipotes vexillifer (Yangtze River dolphin) (Eukaryotes > Animals > Mammals > Artiodactyla)
Genes are placed on KEGG's reference pathway by orthology. The organism may not use every step.
Class: Genetic Information Processing > Replication and repair

## Genes
  DNTT (103081504): DNA nucleotidylexotransferase isoform X1 [K00977; EC 2.7.7.31]
  POLL (103068329): DNA polymerase lambda isoform X1 [K03512; EC 2.7.7.7, 4.2.99.-]
  POLM (103082532): LOW QUALITY PROTEIN: DNA-directed DNA/RNA polymerase mu [K03513; EC 2.7.7.7]
  FEN1 (103084061): flap endonuclease-1 [K04799; EC 3.1.-.-]
  PRKDC (103090600): DNA-dependent protein kinase catalytic subunit isoform X1 [K06642; EC 2.7.11.1]
  LIG4 (103075663): DNA ligase 4 [K10777; EC 6.5.1.1]
  MRE11 (103075411): double-strand break repair protein MRE11 [K10865]
  RAD50 (103091664): DNA repair protein RAD50 [K10866; EC 3.6.-.-]
  XRCC6 (103074868): X-ray repair cross-complementing protein 6 isoform X1 [K10884]
  XRCC5 (103074906): ATP-dependent DNA helicase 2 subunit 2 [K10885]
  XRCC4 (103090120): DNA-repair protein XRCC4 [K10886]
  DCLRE1C (103084340): DNA cross-link repair 1C protein [K10887; EC 3.1.-.-]
  NHEJ1 (103077575): non-homologous end-joining factor 1 [K10980]
